Cationic antimicrobial peptide (CAMP) resistance - Sporomusa acidovorans
KEGG pathway sacv01503
Organism: Sporomusa acidovorans (Prokaryotes > Bacteria > other Bacillota > Sporomusa)
The steps and any description are KEGG's general ones. This genome's genes are matched to them by orthology.
Only part of this genome's gene assignments is listed here.
Class: Human Diseases > Drug resistance: antimicrobial

Cationic antimicrobial peptides (CAMPs) play an important role in host defense against microbial infection and are key components of the innate immune response. These are found among all classes of life ranging from prokaryotes to humans. In addition to the natural peptides, thousands of synthetic variants have been produced. CAMPs weaken the integrity of the bacterial inner and outer membranes and subsequently kill bacterial cells. On the other hand, bacteria have developed a number of mechanisms against CAMPs. These resistance mechanisms include decreased affinity to CAMPs by substitution of anionic cell surface constituents with cationic molecules; biosynthesis and crosslinking of cell envelope components; external trapping mechanisms that bind or neutralize the CAMPs by direct secretion of proteins, or the release of CAMPs binding molecules from the host cell surface; membrane efflux pumps; and production of peptidases.

Interactions and regulation (reference wiring, genes placed by orthology)
acrA_1 group (acrA_1, bepF_2, mdtA_3, acrA_2, mdtA_6) binds bepE_1/bepE_4/bepE_6.
The complex of acrA_1 group + bepE_1/bepE_4/bepE_6 binds tolC_1 group (tolC_1, tolC_2, tolC_3, SPACI_008000 [tolC]).
lpxA activates KDO2-lipid A.

Genes
lpxA (SPACI_043080): UDP-N-acetylglucosamine acyltransferase [K00677; EC 2.3.1.129]
SPACI_026760: hypothetical protein [K01448; EC 3.5.1.28]
lytC_1 (SPACI_040360): N-acetylmuramoyl-L-alanine amidase LytC [K01448; EC 3.5.1.28]
acrA_1 (SPACI_008290): membrane fusion protein, multidrug efflux system [K03585]
bepF_2 (SPACI_018270): membrane fusion protein, multidrug efflux system [K03585]
mdtA_3 (SPACI_020730): membrane fusion protein, multidrug efflux system [K03585]
acrA_2 (SPACI_035380): membrane fusion protein, multidrug efflux system [K03585]
mdtA_6 (SPACI_054180): membrane fusion protein, multidrug efflux system [K03585]
htrA (SPACI_050820): serine protease Do [K04771; EC 3.4.21.107]
tolC_1 (SPACI_007760): outer membrane protein [K12340]
SPACI_008000: outer membrane protein [K12340]
tolC_2 (SPACI_008030): outer membrane protein [K12340]
tolC_3 (SPACI_043250): outer membrane protein [K12340]
bepE_1 (SPACI_008300): multidrug efflux pump [K18138]
bepE_4 (SPACI_018280): multidrug efflux pump [K18138]
bepE_6 (SPACI_035390): multidrug efflux pump [K18138]
